One subsystem of AGORA2 Morganella morganii FDAARGOS 172, a genome-scale metabolic model of Morganella morganii FDAARGOS 172, version 2.01: 183 reactions and 28 genes (part 2 of 2).
Reactions are grouped by the subsystem they have in other AGORA2 strains.

- CDP-1,2-dianteisoheptadecanoylglycerol (14-methyl-hexadecanoyl, anteiso-C17) + L-serine → CMP + H+ + Phosphatidylserine (14-methyl-hexadecanoyl, anteiso-C17) in the cytoplasm. anteisoheptadecanoyl-CDPdiacylglycerol-serine O-phosphatidyltransferase (EC 2.7.8.8), encoded by Morganella_morganii_FDAARGOS_172__.RAST.CDS.350. MetaNetX MNXR28684.
- H+ + Phosphatidylserine (14-methyl-hexadecanoyl, anteiso-C17) → CO2 + Phosphatidylethanolamine (14-methyl-hexadecanoyl, anteiso-C17) in the cytoplasm. anteisoheptadecanoyl-phosphatidylserine decarboxylase (EC 4.1.1.65), encoded by Morganella_morganii_FDAARGOS_172__.RAST.CDS.3050. MetaNetX MNXR28690.
- Glycerol 3-phosphate + H+ + fa1coa,Iso-C14:0 CoA Isotetradecanoyl-CoA → 1-isotetradecanoyl-sn-glycerol 3-phosphate (12-methyl-tridecanoyl, iso-C14) + CoA in the cytoplasm. isotetradecanoyl-glycerol-3-phosphate O-acyltransferase (EC 2.3.1.15), encoded by Morganella_morganii_FDAARGOS_172__.RAST.CDS.3582 or (Morganella_morganii_FDAARGOS_172__.RAST.CDS.1994 and Morganella_morganii_FDAARGOS_172__.RAST.CDS.2545). MetaNetX MNXR28664.
- 1-isotetradecanoyl-sn-glycerol 3-phosphate (12-methyl-tridecanoyl, iso-C14) + fa1coa,Iso-C14:0 CoA Isotetradecanoyl-CoA → CoA + H+ + 1,2-diisotetradecanoyl-sn-glycerol 3-phosphate (12-methyl-tridecanoyl, iso-C14) in the cytoplasm. isotetradecanoyl-1-acylglycerol-3-phosphate O-acyltransferase (EC 2.3.1.51), encoded by Morganella_morganii_FDAARGOS_172__.RAST.CDS.979 or Morganella_morganii_FDAARGOS_172__.RAST.CDS.3793. MetaNetX MNXR28673.
- CTP + H+ + 1,2-diisotetradecanoyl-sn-glycerol 3-phosphate (12-methyl-tridecanoyl, iso-C14) → CDP-1,2-diisotetradecanoylglycerol (12-methyl-tridecanoyl, iso-C14) + Diphosphate in the cytoplasm. isotetradecanoyl-phosphatidate cytidylyltransferase (EC 2.7.7.41), encoded by Morganella_morganii_FDAARGOS_172__.RAST.CDS.3858 or Morganella_morganii_FDAARGOS_172__.RAST.CDS.978. MetaNetX MNXR80503.
- CDP-1,2-diisotetradecanoylglycerol (12-methyl-tridecanoyl, iso-C14) + Glycerol 3-phosphate → CMP + H+ + Phosphatidylglycerophosphate (12-methyltridecanoyl, iso-C14) in the cytoplasm. isotetradecanoyl-CDPdiacylglycerolsn-glycerol-3-phosphate 3-phosphatidyltransferase (EC 2.7.8.5), encoded by Morganella_morganii_FDAARGOS_172__.RAST.CDS.2078 or Morganella_morganii_FDAARGOS_172__.RAST.CDS.980 or Morganella_morganii_FDAARGOS_172__.RAST.CDS.1738. MetaNetX MNXR28718.
- H2O + Phosphatidylglycerophosphate (12-methyltridecanoyl, iso-C14) → Phosphatidylglycerol (12-methyltridecanoyl, iso-C14) + phosphate in the cytoplasm. isotetradecanoyl-Phosphatidylglycerophosphate phosphohydrolase (EC 3.1.3.27), encoded by Morganella_morganii_FDAARGOS_172__.RAST.CDS.1442. MetaNetX MNXR28724.
- CDP-1,2-diisotetradecanoylglycerol (12-methyl-tridecanoyl, iso-C14) + L-serine → CMP + H+ + Phosphatidylserine (12-methyl-tridecanoyl, iso-C14) in the cytoplasm. isotetradecanoyl-CDPdiacylglycerol-serine O-phosphatidyltransferase (EC 2.7.8.8), encoded by Morganella_morganii_FDAARGOS_172__.RAST.CDS.350. MetaNetX MNXR28685.
- H+ + Phosphatidylserine (12-methyl-tridecanoyl, iso-C14) → CO2 + Phosphatidylethanolamine (12-methyl-tridecanoyl, iso-C14) in the cytoplasm. isotetradecanoyl-phosphatidylserine decarboxylase (EC 4.1.1.65), encoded by Morganella_morganii_FDAARGOS_172__.RAST.CDS.3050. MetaNetX MNXR28691.
- Glycerol 3-phosphate + H+ + fa3coa,Iso-C15:0 CoA Isopentadecanoyl-CoA → 1-isopentadecanoyl-sn-glycerol 3-phosphate (13-methyl-tetradecanoyl, iso-C15) + CoA in the cytoplasm. isopentadecanoyl-glycerol-3-phosphate O-acyltransferase (EC 2.3.1.15), encoded by Morganella_morganii_FDAARGOS_172__.RAST.CDS.3582 or (Morganella_morganii_FDAARGOS_172__.RAST.CDS.2545 and Morganella_morganii_FDAARGOS_172__.RAST.CDS.1994). MetaNetX MNXR28665.
- 1-isopentadecanoyl-sn-glycerol 3-phosphate (13-methyl-tetradecanoyl, iso-C15) + fa3coa,Iso-C15:0 CoA Isopentadecanoyl-CoA → CoA + H+ + 1,2-diisopentadecanoyl-sn-glycerol 3-phosphate (13-methyl-tetradecanoyl, iso-C15) in the cytoplasm. isopentadecanoyl-1-acylglycerol-3-phosphate O-acyltransferase (EC 2.3.1.51), encoded by Morganella_morganii_FDAARGOS_172__.RAST.CDS.3793 or Morganella_morganii_FDAARGOS_172__.RAST.CDS.979. MetaNetX MNXR28674.
- CTP + H+ + 1,2-diisopentadecanoyl-sn-glycerol 3-phosphate (13-methyl-tetradecanoyl, iso-C15) → CDP-1,2-diisopentadecanoylglycerol (13-methyl-tetradecanoyl, iso-C15) + Diphosphate in the cytoplasm. isopentadecanoyl-phosphatidate cytidylyltransferase (EC 2.7.7.41), encoded by Morganella_morganii_FDAARGOS_172__.RAST.CDS.3858 or Morganella_morganii_FDAARGOS_172__.RAST.CDS.978. MetaNetX MNXR80504.
- CDP-1,2-diisopentadecanoylglycerol (13-methyl-tetradecanoyl, iso-C15) + Glycerol 3-phosphate → CMP + H+ + Phosphatidylglycerophosphate (13-methyltetradecanoyl, iso-C15) in the cytoplasm. isopentadecanoyl-CDPdiacylglycerolsn-glycerol-3-phosphate 3-phosphatidyltransferase (EC 2.7.8.5), encoded by Morganella_morganii_FDAARGOS_172__.RAST.CDS.2078 or Morganella_morganii_FDAARGOS_172__.RAST.CDS.980 or Morganella_morganii_FDAARGOS_172__.RAST.CDS.1738. MetaNetX MNXR28719.
- H2O + Phosphatidylglycerophosphate (13-methyltetradecanoyl, iso-C15) → Phosphatidylglycerol (13-methyltetradecanoyl, iso-C15) + phosphate in the cytoplasm. isopentadecanoyl-Phosphatidylglycerophosphate phosphohydrolase (EC 3.1.3.27), encoded by Morganella_morganii_FDAARGOS_172__.RAST.CDS.1442. MetaNetX MNXR28725.
- CDP-1,2-diisopentadecanoylglycerol (13-methyl-tetradecanoyl, iso-C15) + L-serine → CMP + H+ + Phosphatidylserine (13-methyl-tetradecanoyl, iso-C15) in the cytoplasm. isopentadecanoyl-CDPdiacylglycerol-serine O-phosphatidyltransferase (EC 2.7.8.8), encoded by Morganella_morganii_FDAARGOS_172__.RAST.CDS.350. MetaNetX MNXR28686.
- H+ + Phosphatidylserine (13-methyl-tetradecanoyl, iso-C15) → CO2 + Phosphatidylethanolamine (13-methyl-tetradecanoyl, iso-C15) in the cytoplasm. isopentadecanoyl-phosphatidylserine decarboxylase (EC 4.1.1.65), encoded by Morganella_morganii_FDAARGOS_172__.RAST.CDS.3050. MetaNetX MNXR28692.
- Glycerol 3-phosphate + H+ + fa6coa,Iso-C16:0 CoA Isohexadecanoyl-CoA → 1-isohexadecanoyl-sn-glycerol 3-phosphate (14-methyl-pentadecanoyl, iso-C16) + CoA in the cytoplasm. isohexadecanoyl-glycerol-3-phosphate O-acyltransferase (EC 2.3.1.15), encoded by Morganella_morganii_FDAARGOS_172__.RAST.CDS.3582 or (Morganella_morganii_FDAARGOS_172__.RAST.CDS.2545 and Morganella_morganii_FDAARGOS_172__.RAST.CDS.1994). MetaNetX MNXR28667.
- 1-isohexadecanoyl-sn-glycerol 3-phosphate (14-methyl-pentadecanoyl, iso-C16) + fa6coa,Iso-C16:0 CoA Isohexadecanoyl-CoA → CoA + H+ + 1,2-diisohexadecanoyl-sn-glycerol 3-phosphate (14-methyl-pentadecanoyl, iso-C16) in the cytoplasm. isohexadecanoyl-1-acylglycerol-3-phosphate O-acyltransferase (EC 2.3.1.51), encoded by Morganella_morganii_FDAARGOS_172__.RAST.CDS.979 or Morganella_morganii_FDAARGOS_172__.RAST.CDS.3793. MetaNetX MNXR28676.
- CTP + H+ + 1,2-diisohexadecanoyl-sn-glycerol 3-phosphate (14-methyl-pentadecanoyl, iso-C16) → CDP-1,2-diisohexadecanoylglycerol (14-methyl-pentadecanoyl, iso-C16) + Diphosphate in the cytoplasm. isohexadecanoyl-phosphatidate cytidylyltransferase (EC 2.7.7.41), encoded by Morganella_morganii_FDAARGOS_172__.RAST.CDS.3858 or Morganella_morganii_FDAARGOS_172__.RAST.CDS.978. MetaNetX MNXR80506.
- CDP-1,2-diisohexadecanoylglycerol (14-methyl-pentadecanoyl, iso-C16) + Glycerol 3-phosphate → CMP + H+ + Phosphatidylglycerophosphate (14-methylpentadecanoyl, iso-C16) in the cytoplasm. isohexadecanoyl-CDPdiacylglycerolsn-glycerol-3-phosphate 3-phosphatidyltransferase (EC 2.7.8.5), encoded by Morganella_morganii_FDAARGOS_172__.RAST.CDS.1738 or Morganella_morganii_FDAARGOS_172__.RAST.CDS.980 or Morganella_morganii_FDAARGOS_172__.RAST.CDS.2078. MetaNetX MNXR28721.
- H2O + Phosphatidylglycerophosphate (14-methylpentadecanoyl, iso-C16) → Phosphatidylglycerol (14-methylpentadecanoyl, iso-C16) + phosphate in the cytoplasm. isohexadecanoyl-Phosphatidylglycerophosphate phosphohydrolase (EC 3.1.3.27), encoded by Morganella_morganii_FDAARGOS_172__.RAST.CDS.1442. MetaNetX MNXR28727.
- CDP-1,2-diisohexadecanoylglycerol (14-methyl-pentadecanoyl, iso-C16) + L-serine → CMP + H+ + Phosphatidylserine (14-methyl-pentadecanoyl, iso-C16) in the cytoplasm. isohexadecanoyl-CDPdiacylglycerol-serine O-phosphatidyltransferase (EC 2.7.8.8), encoded by Morganella_morganii_FDAARGOS_172__.RAST.CDS.350. MetaNetX MNXR28688.
- H+ + Phosphatidylserine (14-methyl-pentadecanoyl, iso-C16) → CO2 + Phosphatidylethanolamine (14-methyl-pentadecanoyl, iso-C16) in the cytoplasm. isohexadecanoyl-phosphatidylserine decarboxylase (EC 4.1.1.65), encoded by Morganella_morganii_FDAARGOS_172__.RAST.CDS.3050. MetaNetX MNXR28694.
- Glycerol 3-phosphate + fa11coa, Iso-C17:0 CoA Isoheptadecanoyl-CoA → 1-isoheptadecanoyl-sn-glycerol 3-phosphate (15-methyl-hexadecanoyl, iso-C17) + CoA in the cytoplasm. isoheptadecanoyl-glycerol-3-phosphate O-acyltransferase (EC 2.3.1.15), encoded by Morganella_morganii_FDAARGOS_172__.RAST.CDS.3582 or (Morganella_morganii_FDAARGOS_172__.RAST.CDS.1994 and Morganella_morganii_FDAARGOS_172__.RAST.CDS.2545). MetaNetX MNXR28662.
- 1-isoheptadecanoyl-sn-glycerol 3-phosphate (15-methyl-hexadecanoyl, iso-C17) + fa11coa, Iso-C17:0 CoA Isoheptadecanoyl-CoA → CoA + 1,2-diisoheptadecanoyl-sn-glycerol 3-phosphate (15-methyl-hexadecanoyl, iso-C17) in the cytoplasm. isoheptadecanoyl-1-acylglycerol-3-phosphate O-acyltransferase (EC 2.3.1.51), encoded by Morganella_morganii_FDAARGOS_172__.RAST.CDS.979 or Morganella_morganii_FDAARGOS_172__.RAST.CDS.3793. MetaNetX MNXR28672.
- CTP + H+ + 1,2-diisoheptadecanoyl-sn-glycerol 3-phosphate (15-methyl-hexadecanoyl, iso-C17) → CDP-1,2-diisoheptadecanoylglycerol (15-methyl-hexadecanoyl, iso-C17) + Diphosphate in the cytoplasm. isoheptadecanoyl-phosphatidate cytidylyltransferase (EC 2.7.7.41), encoded by Morganella_morganii_FDAARGOS_172__.RAST.CDS.978 or Morganella_morganii_FDAARGOS_172__.RAST.CDS.3858. MetaNetX MNXR80501.
- CDP-1,2-diisoheptadecanoylglycerol (15-methyl-hexadecanoyl, iso-C17) + Glycerol 3-phosphate → CMP + H+ + Phosphatidylglycerophosphate (15-methyl-hexadecanoyl, iso-C17) in the cytoplasm. isoheptadecanoyl-CDPdiacylglycerolsn-glycerol-3-phosphate 3-phosphatidyltransferase (EC 2.7.8.5), encoded by Morganella_morganii_FDAARGOS_172__.RAST.CDS.980 or Morganella_morganii_FDAARGOS_172__.RAST.CDS.2078 or Morganella_morganii_FDAARGOS_172__.RAST.CDS.1738. MetaNetX MNXR28716.
- H2O + Phosphatidylglycerophosphate (15-methyl-hexadecanoyl, iso-C17) → Phosphatidylglycerol (15-methyl-hexadecanoyl, iso-C17) + phosphate in the cytoplasm. isoheptadecanoyl-Phosphatidylglycerophosphate phosphohydrolase (EC 3.1.3.27), encoded by Morganella_morganii_FDAARGOS_172__.RAST.CDS.1442. MetaNetX MNXR28722.
- CDP-1,2-diisoheptadecanoylglycerol (15-methyl-hexadecanoyl, iso-C17) + L-serine → CMP + H+ + Phosphatidylserine (15-methyl-hexadecanoyl, iso-C17) in the cytoplasm. isoheptadecanoyl-CDPdiacylglycerol-serine O-phosphatidyltransferase (EC 2.7.8.8), encoded by Morganella_morganii_FDAARGOS_172__.RAST.CDS.350. MetaNetX MNXR28683.
- H+ + Phosphatidylserine (15-methyl-hexadecanoyl, iso-C17) → CO2 + Phosphatidylethanolamine (15-methyl-hexadecanoyl, iso-C17) in the cytoplasm. isoheptadecanoyl-phosphatidylserine decarboxylase (EC 4.1.1.65), encoded by Morganella_morganii_FDAARGOS_172__.RAST.CDS.3050. MetaNetX MNXR28689.
- CTP + Glycerol 3-phosphate + H+ → CDPglycerol + Diphosphate in the cytoplasm. glycerol-3-phosphate cytidylyltransferase (EC 2.7.7.39), encoded by Morganella_morganii_FDAARGOS_172__.RAST.CDS.3397. MetaNetX MNXR99874.
- Glycerol 3-phosphate + NAD+ ⇌ Dihydroxyacetone phosphate + H+ + NADH in the cytoplasm. Glycerol-3-Phosphate Dehydrogenase (NAD) (EC 1.1.1.94), encoded by Morganella_morganii_FDAARGOS_172__.RAST.CDS.3388. MetaNetX MNXR2438.
- Dihydroxyacetone phosphate + H2O → glycerone + phosphate in the cytoplasm. Alkaline Phosphatase (EC 3.1.3.1), encoded by Morganella_morganii_FDAARGOS_172__.RAST.CDS.3686. MetaNetX MNXR662.
- Glycerol 3-phosphate + NADP+ → Dihydroxyacetone phosphate + H+ + NADPH in the cytoplasm. glycerol-3-phosphate dehydrogenase (NADP) (EC 1.1.1.94), encoded by Morganella_morganii_FDAARGOS_172__.RAST.CDS.3388. Rhea 11099; KEGG R00844; MetaNetX MNXR99877.
- Glycerol 3-phosphate + Ubiquinone-8 → Dihydroxyacetone phosphate + Ubiquinol-8 in the cytoplasm. glycerol-3-phosphate dehydrogenase (ubiquinone-8) (EC 1.1.99.5), encoded by Morganella_morganii_FDAARGOS_172__.RAST.CDS.3182 or (Morganella_morganii_FDAARGOS_172__.RAST.CDS.2730 and Morganella_morganii_FDAARGOS_172__.RAST.CDS.2731). MetaNetX MNXR69074.
- Glycerol 3-phosphate + Menaquinone 8 → Dihydroxyacetone phosphate + Menaquinol 8 in the cytoplasm. glycerol-3-phosphate dehydrogenase (menaquinone-8) (EC 1.1.99.5), encoded by Morganella_morganii_FDAARGOS_172__.RAST.CDS.3182 or (Morganella_morganii_FDAARGOS_172__.RAST.CDS.2730 and Morganella_morganii_FDAARGOS_172__.RAST.CDS.2731). MetaNetX MNXR26706.
- 2-Demethylmenaquinone 8 + Glycerol 3-phosphate → 2-Demethylmenaquinol 8 + Dihydroxyacetone phosphate in the cytoplasm. glycerol-3-phosphate dehydrogenase (demethylmenaquinone-8) (EC 1.1.99.5), encoded by Morganella_morganii_FDAARGOS_172__.RAST.CDS.3182 or (Morganella_morganii_FDAARGOS_172__.RAST.CDS.2730 and Morganella_morganii_FDAARGOS_172__.RAST.CDS.2731). MetaNetX MNXR69075.
- FAD + Glycerol 3-phosphate → Dihydroxyacetone phosphate + FADH2 in the cytoplasm. glycerol 3 phosphate dehydrogenase FAD irreversible, encoded by Morganella_morganii_FDAARGOS_172__.RAST.CDS.2730 or Morganella_morganii_FDAARGOS_172__.RAST.CDS.3182 or Morganella_morganii_FDAARGOS_172__.RAST.CDS.2731.
- CDP-1,2-ditetradecanoylglycerol + L-serine → CMP + H+ + phosphatidylserine (ditetradecanoyl, n-C14:0) in the cytoplasm. Phosphatidylserine syntase (n-C14:0) (EC 2.7.8.8), encoded by Morganella_morganii_FDAARGOS_172__.RAST.CDS.350. MetaNetX MNXR69813.
- H+ + phosphatidylserine (ditetradecanoyl, n-C14:0) → CO2 + phosphatidylethanolamine (ditetradecanoyl, n-C14:0) in the cytoplasm. Phosphatidylserine decarboxylase (n-C14:0) (EC 4.1.1.65), encoded by Morganella_morganii_FDAARGOS_172__.RAST.CDS.3050. MetaNetX MNXR69802.
- 1,2-Diacyl-sn-glycerol (didodecanoyl, n-C12:0) + ATP → ADP + H+ + 1,2-didodecanoyl-sn-glycerol 3-phosphate in the cytoplasm. diacylglycerol kinase (n-C12:0) (EC 2.7.1.107), encoded by Morganella_morganii_FDAARGOS_172__.RAST.CDS.3583. MetaNetX MNXR94179.
- 1,2-Diacyl-sn-glycerol (ditetradecanoyl, n-C14:0) + ATP → ADP + H+ + 1,2-ditetradecanoyl-sn-glycerol 3-phosphate in the cytoplasm. diacylglycerol kinase (n-C14:0) (EC 2.7.1.107), encoded by Morganella_morganii_FDAARGOS_172__.RAST.CDS.3583. MetaNetX MNXR94180.
- 1,2-Diacyl-sn-glycerol (ditetradec-7-enoyl, n-C14:1) + ATP → ADP + H+ + 1,2-ditetradec-7-enoyl-sn-glycerol 3-phosphate in the cytoplasm. diacylglycerol kinase (n-C14:1) (EC 2.7.1.107), encoded by Morganella_morganii_FDAARGOS_172__.RAST.CDS.3583. MetaNetX MNXR94181.
- 1,2-Diacyl-sn-glycerol (dihexadecanoyl, n-C16:0) + ATP → ADP + H+ + 1,2-dihexadecanoyl-sn-glycerol 3-phosphate in the cytoplasm. diacylglycerol kinase (n-C16:0) (EC 2.7.1.107), encoded by Morganella_morganii_FDAARGOS_172__.RAST.CDS.3583. MetaNetX MNXR82117.
- 1,2-Diacyl-sn-glycerol (dihexadec-9-enoyl, n-C16:1) + ATP → ADP + H+ + 1,2-dihexadec-9-enoyl-sn-glycerol 3-phosphate in the cytoplasm. diacylglycerol kinase (n-C16:1) (EC 2.7.1.107), encoded by Morganella_morganii_FDAARGOS_172__.RAST.CDS.3583. MetaNetX MNXR94182.
- 1,2-Diacyl-sn-glycerol (dioctadecanoyl, n-C18:0) + ATP → ADP + H+ + 1,2-dioctadecanoyl-sn-glycerol 3-phosphate in the cytoplasm. diacylglycerol kinase (n-C18:0) (EC 2.7.1.107), encoded by Morganella_morganii_FDAARGOS_172__.RAST.CDS.3583. MetaNetX MNXR94183.
- 1,2-Diacyl-sn-glycerol (dioctadec-11-enoyl, n-C18:1) + ATP → ADP + H+ + 1,2-dioctadec-11-enoyl-sn-glycerol 3-phosphate in the cytoplasm. diacylglycerol kinase (n-C18:1) (EC 2.7.1.107), encoded by Morganella_morganii_FDAARGOS_172__.RAST.CDS.3583. MetaNetX MNXR94184.
- sn-Glycero-3-phosphocholine + H2O → Choline + Glycerol 3-phosphate + H+ in the cytoplasm. Glycerophosphodiester Phosphodiesterase (Glycerophosphocholine) (EC 3.1.4.2, 3.1.4.46), encoded by Morganella_morganii_FDAARGOS_172__.RAST.CDS.2896 or Morganella_morganii_FDAARGOS_172__.RAST.CDS.309 or Morganella_morganii_FDAARGOS_172__.RAST.CDS.3416. Rhea 16064; KEGG R01030; MetaNetX MNXR100410.
- 1,2-Dianteisoheptadecanoyl-sn-glycerol + ATP → ADP + H+ + 1,2-dianteisoheptadecanoyl-sn-glycerol 3-phosphate (14-methyl-hexadecanoyl, anteiso-C17) in the cytoplasm. anteisoheptadecanoyl-Diacylglycerol kinase (EC 2.7.1.107), encoded by Morganella_morganii_FDAARGOS_172__.RAST.CDS.3583. MetaNetX MNXR28711.
- 1,2-Dianteisopentadecanoyl-sn-glycerol + ATP → ADP + H+ + 1,2-dianteisopentadecanoyl-sn-glycerol 3-phosphate (12-methyl-tetradecanoyl, anteiso-C15) in the cytoplasm. anteisopentadecanoyl-Diacylglycerol kinase (EC 2.7.1.107), encoded by Morganella_morganii_FDAARGOS_172__.RAST.CDS.3583. MetaNetX MNXR28714.
- 1,2-Diisoheptadecanoyl-sn-glycerol + ATP → ADP + H+ + 1,2-diisoheptadecanoyl-sn-glycerol 3-phosphate (15-methyl-hexadecanoyl, iso-C17) in the cytoplasm. isoheptadecanoyl-Diacylglycerol kinase (EC 2.7.1.107), encoded by Morganella_morganii_FDAARGOS_172__.RAST.CDS.3583. MetaNetX MNXR28710.
- 1,2-Diisohexadecanoyl-sn-glycerol + ATP → ADP + H+ + 1,2-diisohexadecanoyl-sn-glycerol 3-phosphate (14-methyl-pentadecanoyl, iso-C16) in the cytoplasm. isohexadecanoyl-Diacylglycerol kinase (EC 2.7.1.107), encoded by Morganella_morganii_FDAARGOS_172__.RAST.CDS.3583. MetaNetX MNXR28715.
- 1,2-Diisopentadecanoyl-sn-glycerol + ATP → ADP + H+ + 1,2-diisopentadecanoyl-sn-glycerol 3-phosphate (13-methyl-tetradecanoyl, iso-C15) in the cytoplasm. isopentadecanoyl-Diacylglycerol kinase (EC 2.7.1.107), encoded by Morganella_morganii_FDAARGOS_172__.RAST.CDS.3583. MetaNetX MNXR28713.
- 1,2-Diisotetradecanoyl-sn-glycerol + ATP → ADP + H+ + 1,2-diisotetradecanoyl-sn-glycerol 3-phosphate (12-methyl-tridecanoyl, iso-C14) in the cytoplasm. isotetradecanoyl-Diacylglycerol kinase (EC 2.7.1.107), encoded by Morganella_morganii_FDAARGOS_172__.RAST.CDS.3583. MetaNetX MNXR28712.
- 1-Acyl-sn-glycero-3-phosphoethanolamine (n-C12:0) + H2O → laurate + sn-Glycero-3-phosphoethanolamine + H+ in the cytoplasm. Lysophospholipase L1 (2-acylglycerophosphoethanolamine, n-C12:0) (EC 3.1.1.5), encoded by Morganella_morganii_FDAARGOS_172__.RAST.CDS.3055. MetaNetX MNXR94194.
- sn-Glycero-3-phosphoethanolamine + H2O → Ethanolamine + Glycerol 3-phosphate + H+ in the cytoplasm. Glycerophosphodiester phosphodiesterase (Glycerophosphoethanolamine) (EC 3.1.4.46), encoded by Morganella_morganii_FDAARGOS_172__.RAST.CDS.309 or Morganella_morganii_FDAARGOS_172__.RAST.CDS.2896 or Morganella_morganii_FDAARGOS_172__.RAST.CDS.3416. MetaNetX MNXR2803.
- 1-Acyl-sn-glycero-3-phosphoethanolamine (n-C14:0) + H2O → sn-Glycero-3-phosphoethanolamine + H+ + tetradecanoate (n-C14:0) in the cytoplasm. Lysophospholipase L1 (2-acylglycerophosphoethanolamine, n-C14:0) (EC 3.1.1.5), encoded by Morganella_morganii_FDAARGOS_172__.RAST.CDS.3055. MetaNetX MNXR3277.
- 1-Acyl-sn-glycero-3-phosphoethanolamine (n-C14:1) + H2O → sn-Glycero-3-phosphoethanolamine + H+ + tetradecenoate (n-C14:1) in the cytoplasm. Lysophospholipase L1 (2-acylglycerophosphoethanolamine, n-C14:1) (EC 3.1.1.5), encoded by Morganella_morganii_FDAARGOS_172__.RAST.CDS.3055. MetaNetX MNXR94195.
- 1-Acyl-sn-glycero-3-phosphoethanolamine (n-C16:0) + H2O → sn-Glycero-3-phosphoethanolamine + H+ + Hexadecanoate (n-C16:0) in the cytoplasm. Lysophospholipase L1 (2-acylglycerophosphoethanolamine, n-C16:0) (EC 3.1.1.5), encoded by Morganella_morganii_FDAARGOS_172__.RAST.CDS.3055. MetaNetX MNXR3279.
- 1-Acyl-sn-glycero-3-phosphoethanolamine (n-C16:1) + H2O → sn-Glycero-3-phosphoethanolamine + H+ + Hexadecenoate (n-C16:1) in the cytoplasm. Lysophospholipase L1 (2-acylglycerophosphoethanolamine, n-C16:1) (EC 3.1.1.5), encoded by Morganella_morganii_FDAARGOS_172__.RAST.CDS.3055. MetaNetX MNXR94196.
- 1-Acyl-sn-glycero-3-phosphoethanolamine (n-C18:0) + H2O → sn-Glycero-3-phosphoethanolamine + H+ + octadecanoate (n-C18:0) in the cytoplasm. Lysophospholipase L1 (2-acylglycerophosphoethanolamine, n-C18:0) (EC 3.1.1.5), encoded by Morganella_morganii_FDAARGOS_172__.RAST.CDS.3055. MetaNetX MNXR80382.
- 1-Acyl-sn-glycero-3-phosphoethanolamine (n-C18:1) + H2O → sn-Glycero-3-phosphoethanolamine + H+ + octadecenoate (n-C18:1) in the cytoplasm. Lysophospholipase L1 (2-acylglycerophosphoethanolamine, n-C18:1) (EC 3.1.1.5), encoded by Morganella_morganii_FDAARGOS_172__.RAST.CDS.3055. MetaNetX MNXR80383.
- 1-Acyl-sn-glycero-3-phosphoglycerol (n-C12:0) + H2O → laurate + Glycerophosphoglycerol + H+ in the cytoplasm. Lysophospholipase L1 (2-acylglycerophosphoglycerol, n-C12:0) (EC 3.1.1.5), encoded by Morganella_morganii_FDAARGOS_172__.RAST.CDS.3055. MetaNetX MNXR94197.
- Glycerophosphoglycerol + H2O → Glycerol 3-phosphate + Glycerol + H+ in the cytoplasm. Glycerophosphodiester phosphodiesterase (Glycerophosphoglycerol) (EC 3.1.4.46), encoded by Morganella_morganii_FDAARGOS_172__.RAST.CDS.309 or Morganella_morganii_FDAARGOS_172__.RAST.CDS.2896 or Morganella_morganii_FDAARGOS_172__.RAST.CDS.3416. MetaNetX MNXR69183.
- 1-Acyl-sn-glycero-3-phosphoglycerol (n-C14:0) + H2O → Glycerophosphoglycerol + H+ + tetradecanoate (n-C14:0) in the cytoplasm. Lysophospholipase L1 (2-acylglycerophosphoglycerol, n-C14:0) (EC 3.1.1.5), encoded by Morganella_morganii_FDAARGOS_172__.RAST.CDS.3055. MetaNetX MNXR94198.
- 1-Acyl-sn-glycero-3-phosphoglycerol (n-C14:1) + H2O → Glycerophosphoglycerol + H+ + tetradecenoate (n-C14:1) in the cytoplasm. Lysophospholipase L1 (2-acylglycerophosphoglycerol, n-C14:1) (EC 3.1.1.5), encoded by Morganella_morganii_FDAARGOS_172__.RAST.CDS.3055. MetaNetX MNXR94199.
- 1-Acyl-sn-glycero-3-phosphoglycerol (n-C16:0) + H2O → Glycerophosphoglycerol + H+ + Hexadecanoate (n-C16:0) in the cytoplasm. Lysophospholipase L1 (2-acylglycerophosphoglycerol, n-C16:0) (EC 3.1.1.5), encoded by Morganella_morganii_FDAARGOS_172__.RAST.CDS.3055. MetaNetX MNXR94200.
- 1-Acyl-sn-glycero-3-phosphoglycerol (n-C16:1) + H2O → Glycerophosphoglycerol + H+ + Hexadecenoate (n-C16:1) in the cytoplasm. Lysophospholipase L1 (2-acylglycerophosphoglycerol, n-C16:1) (EC 3.1.1.5), encoded by Morganella_morganii_FDAARGOS_172__.RAST.CDS.3055. MetaNetX MNXR94201.
- 1-Acyl-sn-glycero-3-phosphoglycerol (n-C18:0) + H2O → Glycerophosphoglycerol + H+ + octadecanoate (n-C18:0) in the cytoplasm. Lysophospholipase L1 (2-acylglycerophosphoglycerol, n-C18:0) (EC 3.1.1.5), encoded by Morganella_morganii_FDAARGOS_172__.RAST.CDS.3055. MetaNetX MNXR94202.
- 1-Acyl-sn-glycero-3-phosphoglycerol (n-C18:1) + H2O → Glycerophosphoglycerol + H+ + octadecenoate (n-C18:1) in the cytoplasm. Lysophospholipase L1 (2-acylglycerophosphoglycerol, n-C18:1) (EC 3.1.1.5), encoded by Morganella_morganii_FDAARGOS_172__.RAST.CDS.3055. MetaNetX MNXR69346.
- 2-dodecanoyl-sn-glycerol 3-phosphate + H2O → laurate + Glycerol 3-phosphate + 2 H+ in the cytoplasm. Lysophospholipase L2 (2-acylglycerophosphotidate, n-C12:0) (EC 3.1.1.5), encoded by Morganella_morganii_FDAARGOS_172__.RAST.CDS.3055. MetaNetX MNXR69347.
- 2-tetradecanoyl-sn-glycerol 3-phosphate + H2O → Glycerol 3-phosphate + 2 H+ + tetradecanoate (n-C14:0) in the cytoplasm. Lysophospholipase L2 (2-acylglycerophosphotidate, n-C14:0) (EC 3.1.1.5), encoded by Morganella_morganii_FDAARGOS_172__.RAST.CDS.3055. MetaNetX MNXR69348.
- 2-tetradec-7-enoyl-sn-glycerol 3-phosphate + H2O → Glycerol 3-phosphate + 2 H+ + tetradecenoate (n-C14:1) in the cytoplasm. Lysophospholipase L2 (2-acylglycerophosphotidate, n-C14:1) (EC 3.1.1.5), encoded by Morganella_morganii_FDAARGOS_172__.RAST.CDS.3055. MetaNetX MNXR69349.
- 2-hexadecanoyl-sn-glycerol 3-phosphate + H2O → Glycerol 3-phosphate + 2 H+ + Hexadecanoate (n-C16:0) in the cytoplasm. Lysophospholipase L2 (2-acylglycerophosphotidate, n-C16:0) (EC 3.1.1.5), encoded by Morganella_morganii_FDAARGOS_172__.RAST.CDS.3055. MetaNetX MNXR83224.
- 2-hexadec-9-enoyl-sn-glycerol 3-phosphate + H2O → Glycerol 3-phosphate + 2 H+ + Hexadecenoate (n-C16:1) in the cytoplasm. Lysophospholipase L2 (2-acylglycerophosphotidate, n-C16:1) (EC 3.1.1.5), encoded by Morganella_morganii_FDAARGOS_172__.RAST.CDS.3055. MetaNetX MNXR80385.
- 2-octadecanoyl-sn-glycerol 3-phosphate + H2O → Glycerol 3-phosphate + 2 H+ + octadecanoate (n-C18:0) in the cytoplasm. Lysophospholipase L2 (2-acylglycerophosphotidate, n-C18:0) (EC 3.1.1.5), encoded by Morganella_morganii_FDAARGOS_172__.RAST.CDS.3055. MetaNetX MNXR83225.
- 2-octadec-11-enoyl-sn-glycerol 3-phosphate + H2O → Glycerol 3-phosphate + 2 H+ + octadecenoate (n-C18:1) in the cytoplasm. Lysophospholipase L2 (2-acylglycerophosphotidate, n-C18:1) (EC 3.1.1.5), encoded by Morganella_morganii_FDAARGOS_172__.RAST.CDS.3055. MetaNetX MNXR69352.
- 2-Acyl-sn-glycero-3-phosphoethanolamine (n-C12:0) + H2O → laurate + sn-Glycero-3-phosphoethanolamine + H+ in the cytoplasm. Lysophospholipase L2 (2-acylglycerophosphoethanolamine, n-C12:0) (EC 3.1.1.5), encoded by Morganella_morganii_FDAARGOS_172__.RAST.CDS.3055. MetaNetX MNXR94217.
- 2-Acyl-sn-glycero-3-phosphoethanolamine (n-C14:0) + H2O → sn-Glycero-3-phosphoethanolamine + H+ + tetradecanoate (n-C14:0) in the cytoplasm. Lysophospholipase L2 (2-acylglycerophosphoethanolamine, n-C14:0) (EC 3.1.1.5), encoded by Morganella_morganii_FDAARGOS_172__.RAST.CDS.3055. MetaNetX MNXR3312.
- 2-Acyl-sn-glycero-3-phosphoethanolamine (n-C14:1) + H2O → sn-Glycero-3-phosphoethanolamine + H+ + tetradecenoate (n-C14:1) in the cytoplasm. Lysophospholipase L2 (2-acylglycerophosphoethanolamine, n-C14:1) (EC 3.1.1.5), encoded by Morganella_morganii_FDAARGOS_172__.RAST.CDS.3055. MetaNetX MNXR94218.
- 2-Acyl-sn-glycero-3-phosphoethanolamine (n-C16:0) + H2O → sn-Glycero-3-phosphoethanolamine + H+ + Hexadecanoate (n-C16:0) in the cytoplasm. Lysophospholipase L2 (2-acylglycerophosphoethanolamine, n-C16:0) (EC 3.1.1.5), encoded by Morganella_morganii_FDAARGOS_172__.RAST.CDS.3055. MetaNetX MNXR69370.
- 2-Acyl-sn-glycero-3-phosphoethanolamine (n-C16:1) + H2O → sn-Glycero-3-phosphoethanolamine + H+ + Hexadecenoate (n-C16:1) in the cytoplasm. Lysophospholipase L2 (2-acylglycerophosphoethanolamine, n-C16:1) (EC 3.1.1.5), encoded by Morganella_morganii_FDAARGOS_172__.RAST.CDS.3055. MetaNetX MNXR94219.
- 2-Acyl-sn-glycero-3-phosphoethanolamine (n-C18:0) + H2O → sn-Glycero-3-phosphoethanolamine + H+ + octadecanoate (n-C18:0) in the cytoplasm. Lysophospholipase L2 (2-acylglycerophosphoethanolamine, n-C18:0) (EC 3.1.1.5), encoded by Morganella_morganii_FDAARGOS_172__.RAST.CDS.3055. MetaNetX MNXR69371.
- 2-Acyl-sn-glycero-3-phosphoethanolamine (n-C18:1) + H2O → sn-Glycero-3-phosphoethanolamine + H+ + octadecenoate (n-C18:1) in the cytoplasm. Lysophospholipase L2 (2-acylglycerophosphoethanolamine, n-C18:1) (EC 3.1.1.5), encoded by Morganella_morganii_FDAARGOS_172__.RAST.CDS.3055. MetaNetX MNXR94220.
- 2-Acyl-sn-glycero-3-phosphoglycerol (n-C12:0) + H2O → laurate + Glycerophosphoglycerol + H+ in the cytoplasm. Lysophospholipase L2 (2-acylglycerophosphoglycerol, n-C12:0) (EC 3.1.1.5), encoded by Morganella_morganii_FDAARGOS_172__.RAST.CDS.3055. MetaNetX MNXR94221.
- 2-Acyl-sn-glycero-3-phosphoglycerol (n-C14:0) + H2O → Glycerophosphoglycerol + H+ + tetradecanoate (n-C14:0) in the cytoplasm. Lysophospholipase L2 (2-acylglycerophosphoglycerol, n-C14:0) (EC 3.1.1.5), encoded by Morganella_morganii_FDAARGOS_172__.RAST.CDS.3055. MetaNetX MNXR94222.
- 2-Acyl-sn-glycero-3-phosphoglycerol (n-C14:1) + H2O → Glycerophosphoglycerol + H+ + tetradecenoate (n-C14:1) in the cytoplasm. Lysophospholipase L2 (2-acylglycerophosphoglycerol, n-C14:1) (EC 3.1.1.5), encoded by Morganella_morganii_FDAARGOS_172__.RAST.CDS.3055. MetaNetX MNXR94223.
- 2-Acyl-sn-glycero-3-phosphoglycerol (n-C16:0) + H2O → Glycerophosphoglycerol + H+ + Hexadecanoate (n-C16:0) in the cytoplasm. Lysophospholipase L2 (2-acylglycerophosphoglycerol, n-C16:0) (EC 3.1.1.5), encoded by Morganella_morganii_FDAARGOS_172__.RAST.CDS.3055. MetaNetX MNXR94224.
- 2-Acyl-sn-glycero-3-phosphoglycerol (n-C16:1) + H2O → Glycerophosphoglycerol + H+ + Hexadecenoate (n-C16:1) in the cytoplasm. Lysophospholipase L2 (2-acylglycerophosphoglycerol, n-C16:1) (EC 3.1.1.5), encoded by Morganella_morganii_FDAARGOS_172__.RAST.CDS.3055. MetaNetX MNXR94225.
- 2-Acyl-sn-glycero-3-phosphoglycerol (n-C18:0) + H2O → Glycerophosphoglycerol + H+ + octadecanoate (n-C18:0) in the cytoplasm. Lysophospholipase L2 (2-acylglycerophosphoglycerol, n-C18:0) (EC 3.1.1.5), encoded by Morganella_morganii_FDAARGOS_172__.RAST.CDS.3055. MetaNetX MNXR94226.
- 2-Acyl-sn-glycero-3-phosphoglycerol (n-C18:1) + H2O → Glycerophosphoglycerol + H+ + octadecenoate (n-C18:1) in the cytoplasm. Lysophospholipase L2 (2-acylglycerophosphoglycerol, n-C18:1) (EC 3.1.1.5), encoded by Morganella_morganii_FDAARGOS_172__.RAST.CDS.3055. MetaNetX MNXR94227.

Subsystem: Glycerophospholipid metabolism